Organism: Homo sapiens
Evidence: text mining, prediction, high-throughput screens or automatic expansion of pathway diagrams; not curated as such by hand

Text-mined or predicted regulation:
Transcription factors without a cited paper, each regulates transcription of [this gene product]: CEBPA, CTCF, E2F1, E2F4, ESR1, ETS1, FOS, GATA3, HNF4A, MITF, STAT1, ZNF263 [PAZAR, DoRothEA confidence D]; FOXA1 [HOCOMOCO, PAZAR, DoRothEA confidence C]; TFAP2C [JASPAR, PAZAR, DoRothEA confidence C]

Target: NT5DC1
Identifier: Q5TFE4
Protein name: 5'-nucleotidase domain-containing protein 1